Protein lipoylation via endogenous pathway in Mycobacterium syngnathidarum

Class: Protein modification. Proteins placed by automatic annotation (unreviewed entries).

Sub-pathway: protein N(6)-(lipoyl)lysine from octanoyl-[acyl-carrier-protein]
Step 1 of 2: lipoyl(octanoyl) transferase (EC 2.3.1.181). Genes: lipB (BKG61_00690, A0A1Q9WDV6)
  octanoyl-[ACP] + L-lysyl-[protein] = N(6)-octanoyl-L-lysyl-[protein] + holo-[ACP] + H(+) [RHEA:17665]
Step 2 of 2: lipoyl synthase (EC 2.8.1.8). Genes: lipA (BKG61_00695, A0A1Q9WDV3)
  [[Fe-S] cluster scaffold protein carrying a second [4Fe-4S](2+) cluster] + N(6)-octanoyl-L-lysyl-[protein] + 2 oxidized [2Fe-2S]-[ferredoxin] + 2 S-adenosyl-L-methionine + 4 H(+) = [[Fe-S] cluster scaffold protein] + N(6)-[(R)-dihydrolipoyl]-L-lysyl-[protein] + 4 Fe(3+) + 2 hydrogen sulfide + 2 5'-deoxyadenosine + 2 L-methionine + 2 reduced [2Fe-2S]-[ferredoxin] [RHEA:16585]
